Organism: Orlajensenia leifsoniae. Proteins placed by automatic annotation (unreviewed entries).

Sub-pathway: L-cysteine from L-homocysteine and L-serine
Step 1 of 2: cystathionine beta-synthase (EC 4.2.1.22). Genes: E4M00_11680 (A0A4Y9R0K6)
  L-homocysteine + L-serine = L,L-cystathionine + H2O [RHEA:10112]

Pathway: L-cysteine biosynthesis (amino-acid biosynthesis) in Orlajensenia leifsoniae.
